Organism: Paraphaeosphaeria sporulosa. Proteins placed by automatic annotation (unreviewed entries).

Member: very-long-chain (3R)-3-hydroxyacyl-CoA dehydratase (EC 4.2.1.134). Genes: CC84DRAFT_1154018 (A0A177C1Q2), CC84DRAFT_1166567 (A0A177C5Q5)
  a very-long-chain (3R)-3-hydroxyacyl-CoA = a very-long-chain (2E)-enoyl-CoA + H2O [RHEA:45812]
Member: very-long-chain 3-oxoacyl-CoA reductase (EC 1.1.1.330). Genes: CC84DRAFT_1261160 (A0A177C9C6)
  a very-long-chain (3R)-3-hydroxyacyl-CoA + NADP(+) = a very-long-chain 3-oxoacyl-CoA + NADPH + H(+) [RHEA:48680]

Pathway: fatty acid biosynthesis (lipid metabolism) in Paraphaeosphaeria sporulosa.
